Organism: Zea mays M37W
Source: MaizeGDB_E2P2_M37W E2P2 pathway table (computationally predicted pathway/genome database)

Reactions in order:
1. S-adenosyl-L-methionine + a phosphatidylethanolamine => a phosphatidyl-N-methylethanolamine + S-adenosyl-L-homocysteine + H+ (EC 2.1.1.17)
   enzyme: phosphatidylethanolamine N-methyltransferase, encoded by Zm00032ab082330, Zm00032ab115060, Zm00032ab200940, Zm00032ab346470
2. S-adenosyl-L-methionine + a phosphatidyl-N-methylethanolamine => a phosphatidyl-N-dimethylethanolamine + H+ + S-adenosyl-L-homocysteine (EC 2.1.1.71)
   enzyme: phosphatidyl-N-methylethanolamine N-methyltransferase, encoded by Zm00032ab190660
3. S-adenosyl-L-methionine + a phosphatidyl-N-dimethylethanolamine => a phosphatidylcholine + S-adenosyl-L-homocysteine + H+ (EC 2.1.1.71)
   enzyme: phosphatidyl-N-methylethanolamine N-methyltransferase, encoded by Zm00032ab190660

Genes (5): Zm00032ab082330, Zm00032ab115060, Zm00032ab200940, Zm00032ab346470, Zm00032ab190660

Pathway name: phosphatidylcholine biosynthesis V

Identifier: PWY-6825
Pathway class: Phosphatidylcholine Biosynthesis
Linked pathways: a phosphatidylethanolamine -> phosphatidylserine and phosphatidylethanolamine biosynthesis I
Evidence in the reference record: computational
